Organism: Aquisalimonas 2447, genome GCF_012044895.1 (Gammaproteobacteria); 1 of 1 orthologous groups of one pathway present.

- Eda, 2-keto-3-deoxy-6-phosphogluconate aldolase (COG0800; EC 4.1.2.14): KU884_RS13410 (WP_254432061.1, 219 aa)
  2-dehydro-3-deoxy-6-phospho-D-gluconate = D-glyceraldehyde 3-phosphate + pyruvate

Pathway or system: Entner-Doudoroff pathway.
